Organism: Mycobacterium innocens. Proteins placed by automatic annotation (unreviewed entries).

Sub-pathway: sulfite from sulfate
Step 1 of 3: sulfate adenylyltransferase (EC 2.7.7.4). Genes: cysD (LAUMK13_03844, A0A498QBA6)
  sulfate + ATP + H(+) = adenosine 5'-phosphosulfate + diphosphate [RHEA:18133]
Step 1 of 3: sulfate adenylyltransferase (EC 2.7.7.4); adenylyl-sulfate kinase (EC 2.7.1.25). Genes: cysNC (LAUMK13_03843, A0A498Q9P7)
  sulfate + ATP + H(+) = adenosine 5'-phosphosulfate + diphosphate [RHEA:18133]
  adenosine 5'-phosphosulfate + ATP = 3'-phosphoadenylyl sulfate + ADP + H(+) [RHEA:24152]

Pathway: hydrogen sulfide biosynthesis (sulfur metabolism) in Mycobacterium innocens.
